MapMan bin: Coenzyme metabolism > tetrapyrrol biosynthesis > chlorophyll metabolism > protochlorophyllide oxidoreductase (POR) activities
Species: Arabidopsis thaliana
Database: MapMan bin assignment (Mercator4 X4, Ensembl Plants 39)
Identifier: 7.12.6.5
Parent bin: Coenzyme metabolism > tetrapyrrol biosynthesis > chlorophyll metabolism
Child terms with annotated genes: Coenzyme metabolism > tetrapyrrol biosynthesis > chlorophyll metabolism > protochlorophyllide oxidoreductase (POR) activities > light-dependent POR (3); Coenzyme metabolism > tetrapyrrol biosynthesis > chlorophyll metabolism > protochlorophyllide oxidoreductase (POR) activities > light-dependent POR chaperone (CPP1) (2)

Coenzyme metabolism > tetrapyrrol biosynthesis > chlorophyll metabolism > protochlorophyllide oxidoreductase (POR) activities > light-dependent POR (3):
- PORB (protochlorophyllide oxidoreductase B)
- POR C (protochlorophyllide oxidoreductase C)
- PORA (protochlorophyllide oxidoreductase A)

Coenzyme metabolism > tetrapyrrol biosynthesis > chlorophyll metabolism > protochlorophyllide oxidoreductase (POR) activities > light-dependent POR chaperone (CPP1) (2):
AT3G51140 CDF1
